MapMan bin: Protein biosynthesis > cytosolic ribosome > large subunit (LSU) > LSU processome component > RSA4 assembly factor (NLE)
Species: Chondrus crispus
Database: MapMan bin assignment (Mercator4 X4, Ensembl Plants 39)
Identifier: 17.1.1.2.12
Parent bin: Protein biosynthesis > cytosolic ribosome > large subunit (LSU) > LSU processome component

Genes assigned to this bin (1):
- CHC_T00008876001 (WD40-repeat containing protein)
